Organism: Methylocystis bryophila. Proteins placed by automatic annotation (unreviewed entries).

Sub-pathway: (S)-tetrahydrodipicolinate from L-aspartate
Step 1 of 4: aspartate kinase (EC 2.7.2.4). Genes: B1812_17090 (A0A1W6MY50)
  L-aspartate + ATP = 4-phospho-L-aspartate + ADP [RHEA:23776]
Step 2 of 4: aspartate-semialdehyde dehydrogenase (EC 1.2.1.11). Genes: asd (B1812_15795, A0A1W6MXN8)
  L-aspartate 4-semialdehyde + phosphate + NADP(+) = 4-phospho-L-aspartate + NADPH + H(+) [RHEA:24284]
Step 3 of 4: 4-hydroxy-tetrahydrodipicolinate synthase (EC 4.3.3.7). Genes: dapA (B1812_00340, A0A1W6MQ99), dapA (B1812_13785, A0A1W6N1F9)
  L-aspartate 4-semialdehyde + pyruvate = (2S,4S)-4-hydroxy-2,3,4,5-tetrahydrodipicolinate + H2O + H(+) [RHEA:34171]
Step 4 of 4: 4-hydroxy-tetrahydrodipicolinate reductase (EC 1.17.1.8). Genes: dapB (B1812_08655, A0A1W6N0X6)
  (S)-2,3,4,5-tetrahydrodipicolinate + NAD(+) + H2O = (2S,4S)-4-hydroxy-2,3,4,5-tetrahydrodipicolinate + NADH + H(+) [RHEA:35323]
  (S)-2,3,4,5-tetrahydrodipicolinate + NADP(+) + H2O = (2S,4S)-4-hydroxy-2,3,4,5-tetrahydrodipicolinate + NADPH + H(+) [RHEA:35331]

Sub-pathway: LL-2,6-diaminopimelate from (S)-tetrahydrodipicolinate (succinylase route)
Step 1 of 3: 2,3,4,5-tetrahydropyridine-2,6-dicarboxylate N-succinyltransferase (EC 2.3.1.117). Genes: dapD (B1812_02260, A0A1W6MRD2)
  (S)-2,3,4,5-tetrahydrodipicolinate + succinyl-CoA + H2O = (S)-2-succinylamino-6-oxoheptanedioate + CoA [RHEA:17325]
Step 3 of 3: succinyl-diaminopimelate desuccinylase (EC 3.5.1.18). Genes: dapE (B1812_02270, A0A1W6MR87)
  N-succinyl-(2S,6S)-2,6-diaminopimelate + H2O = (2S,6S)-2,6-diaminopimelate + succinate [RHEA:22608]

Sub-pathway: DL-2,6-diaminopimelate from LL-2,6-diaminopimelate
Step 1 of 1: diaminopimelate epimerase (EC 5.1.1.7). Genes: dapF (B1812_00195, A0A1W6MQ79)
  (2S,6S)-2,6-diaminopimelate = meso-2,6-diaminopimelate [RHEA:15393]

Sub-pathway: L-lysine from DL-2,6-diaminopimelate
Step 1 of 1: diaminopimelate decarboxylase (EC 4.1.1.20). Genes: lysA (B1812_04985, A0A1W6MSL3)
  meso-2,6-diaminopimelate + H(+) = L-lysine + CO2 [RHEA:15101]

Pathway: L-lysine biosynthesis via DAP pathway (amino-acid biosynthesis) in Methylocystis bryophila.
